Thiamine diphosphate biosynthesis in Mucilaginibacter auburnensis

Class: Cofactor biosynthesis. Proteins placed by automatic annotation (unreviewed entries).

Sub-pathway: thiamine diphosphate from thiamine phosphate
Step 1 of 1: thiamine-phosphate kinase (EC 2.7.4.16). Genes: thiL (CLV57_0342, A0A2H9VRB8)
  thiamine phosphate + ATP = thiamine diphosphate + ADP [RHEA:15913]
